Translation factors in Stomatobaculum F0698

Genome GCF_030644385.1 (Clostridia); 11 of 21 orthologous groups present.

- TufA, Translation elongation factor EF-Tu, a GTPase (COG0050): QU660_RS08385 (WP_304946070.1, 399 aa)
- Pth, Peptidyl-tRNA hydrolase (COG0193; EC 3.1.1.29): QU660_RS09745 (WP_304946306.1, 191 aa)
  an N-acyl-L-alpha-aminoacyl-tRNA + H2O = an N-acyl-L-amino acid + a tRNA + H(+)
- PrfA, Protein chain release factor RF1 (COG0216): QU660_RS00340 (WP_304947251.1, 353 aa)
- Efp, Translation elongation factor P (EF-P)/translation initiation factor 5A (eIF-5A) (COG0231): QU660_RS02215 (WP_304946718.1, 187 aa)
- Tsf, Translation elongation factor EF-Ts (COG0264): QU660_RS03770 (WP_304946997.1, 313 aa)
- InfC, Translation initiation factor IF-3 (COG0290): QU660_RS04825 (WP_304947179.1, 165 aa)
- InfA, Translation initiation factor IF-1 (COG0361): QU660_RS01400 (WP_009532622.1, 72 aa)
- FusA, Translation elongation factor EF-G, a GTPase (COG0480): QU660_RS01605 (WP_304946601.1, 881 aa), QU660_RS04075 (WP_304947044.1, 703 aa), QU660_RS08390 (WP_304946071.1, 707 aa)
- InfB, Translation initiation factor IF-2, a GTPase (COG0532): QU660_RS04870 (WP_304947188.1, 930 aa)
- PrfB, Protein chain release factor PrfB (COG1186): QU660_RS06405 (WP_304945705.1, 379 aa)
- PrfC, Peptide chain release factor RF-3 (COG4108): QU660_RS02060 (WP_304946687.1, 531 aa)
Not found in this genome: SUI1 (COG0023), SUI2 (COG1093), GCD2 (COG1184), eRF1 (COG1503), GCD7 (COG1601), TIF6 (COG1976), EFB1 (COG2092), SelB (COG3276), TEF1 (COG5256), GCD11 (COG5257)
